Organism: Mus musculus (translated from human by orthology)
Evidence: text mining, prediction, high-throughput screens or automatic expansion of pathway diagrams; not curated as such by hand

Text-mined or predicted regulation:
E2f4 (Transcription factor E2F4) regulates transcription of [this gene product] [HTRIdb, PAZAR, DoRothEA confidence D; PMID 17531812]
Transcription factors without a cited paper, each regulates transcription of [this gene product]: Cebpa, Ctcf, E2f1, Esr1, Foxp1, Hnf4a, Stat1, Tfap2c [PAZAR, DoRothEA confidence D]; Egr1 [JASPAR, PAZAR, ReMap, DoRothEA confidence B]; Elf5, Elk1, Hmgn3, Zbtb11, Zfx, Zhx2 [ReMap, DoRothEA confidence D]; Ets1, Sox2 [JASPAR, PAZAR, DoRothEA confidence C]

Target: Stmn3
Identifier: O70166
Protein name: Stathmin-3